# Cell wall organisation > cutin and suberin > cuticular lipid formation > alkane-forming pathway > CER1-CER3 alkane-forming complex > electron supply module

Organism: Triticum dicoccoides
Source: MapMan bin assignment (PLAZA 5.0)

Cell wall organisation > cutin and suberin > cuticular lipid formation > alkane-forming pathway > CER1-CER3 alkane-forming complex > electron supply module > NADH:cytochrome-b5 reductase (CBR) (4):
LOC119348738, LOC119277369, TRIDC1AG045470, LOC119269368

Cell wall organisation > cutin and suberin > cuticular lipid formation > alkane-forming pathway > CER1-CER3 alkane-forming complex > electron supply module > electron shuttle hemoprotein (Cyt-b5) (11):
LOC119303166, TRIDC1AG027590, LOC119300871, TRIDC7AG060840, TRIDC7BG053860, LOC119270724, TRIDC6BG043940, TRIDC3BG085270, LOC119308388, LOC119311851, LOC119271817

Identifier: 21.9.1.7.1.3
Parent bin: Cell wall organisation > cutin and suberin > cuticular lipid formation > alkane-forming pathway > CER1-CER3 alkane-forming complex
Child terms with annotated genes: Cell wall organisation > cutin and suberin > cuticular lipid formation > alkane-forming pathway > CER1-CER3 alkane-forming complex > electron supply module > NADH:cytochrome-b5 reductase (CBR) (4); Cell wall organisation > cutin and suberin > cuticular lipid formation > alkane-forming pathway > CER1-CER3 alkane-forming complex > electron supply module > electron shuttle hemoprotein (Cyt-b5) (11)
